# Monobactam biosynthesis - Aminithiophilus ramosus
KEGG pathway aram00261
Organism: Aminithiophilus ramosus (Prokaryotes > Bacteria > Synergistota > Aminithiophilus)
The steps and any description are KEGG's general ones. This genome's genes are matched to them by orthology.
Class: Metabolism > Biosynthesis of other secondary metabolites

Monobactams are beta-lactam antibiotics containing a monocyclic beta-lactam nucleus, which is structurally different from penicillin and cephalosporin core structures with another fused ring. This diagram shows biosynthesis of nocardicin A, a naturally occurring monobactam, via the pentapeptide formed by condensation of L-4-hydroxyphenylglycine (L-pHPG), L-arginine and L-serine. Other naturally occurring monobactams are also shown but the biosynthetic pathway is not yet fully characterized. Sulfazecin and other 3-aminomonobactamic acid derivatives are derived from serine or threonine, and tabtoxinine-beta-lactam is a phytotoxin. Aztreonam, a synthetic monobactam originally isolated as SQ 26,180 from Chromobacterium violaceum, is the first clinically used monobactam.

Reactions
- L-Aspartate => 4-Phospho-L-aspartate. ATP + L-Aspartate <=> ADP + 4-Phospho-L-aspartate (R00480, EC 2.7.2.4). Catalysed by aspartate kinase: KAR29_09450.
- Pyruvate + L-Aspartate 4-semialdehyde => (2S,4S)-4-Hydroxy-2,3,4,5-tetrahydrodipicolinate. L-Aspartate 4-semialdehyde + Pyruvate <=> (2S,4S)-4-Hydroxy-2,3,4,5-tetrahydrodipicolinate + H2O (R10147, EC 4.3.3.7). Catalysed by 4-hydroxy-tetrahydrodipicolinate synthase: KAR29_07385.
- (2S,4S)-4-Hydroxy-2,3,4,5-tetrahydrodipicolinate => 2,3,4,5-Tetrahydrodipicolinate. 2,3,4,5-Tetrahydrodipicolinate + NAD+ + H2O <=> (2S,4S)-4-Hydroxy-2,3,4,5-tetrahydrodipicolinate + NADH + H+ (R04198, EC 1.17.1.8). Catalysed by 4-hydroxy-tetrahydrodipicolinate reductase: KAR29_12130.
- (2S,4S)-4-Hydroxy-2,3,4,5-tetrahydrodipicolinate => 2,3,4,5-Tetrahydrodipicolinate. 2,3,4,5-Tetrahydrodipicolinate + NADP+ + H2O <=> (2S,4S)-4-Hydroxy-2,3,4,5-tetrahydrodipicolinate + NADPH + H+ (R04199, EC 1.17.1.8). Catalysed by 4-hydroxy-tetrahydrodipicolinate reductase: KAR29_12130.

Other genes on the map
- KAR29_09445: aspartate-semialdehyde dehydrogenase [K00133; EC 1.2.1.11]
